TRO
Organism: Homo sapiens
Evidence: text mining, prediction, high-throughput screens or automatic expansion of pathway diagrams; not curated as such by hand
Identifier: Q12816
Protein name: Trophinin

Text-mined or predicted regulation:
- Transcription factors without a cited paper, each regulates transcription of TRO: FOXA1 [PAZAR, DoRothEA confidence D]